A KEGG organism pathway
Organism: Proteus columbae (Prokaryotes > Bacteria > Enterobacteria > Proteus)
Genes are placed on KEGG's reference pathway by orthology. The organism may not use every step.
Only part of this genome's gene assignments is listed here.

Reactions:
  Cyclohexane-1-carboxylate => trans-4-Hydroxycyclohexanecarboxylate. Cyclohexane-1-carboxylate + 2 Reduced ferredoxin + Oxygen + 2 H+ <=> trans-4-Hydroxycyclohexanecarboxylate + 2 Oxidized ferredoxin + H2O (R13327, EC 1.14.15.40). Catalysed by ferredoxin, 2Fe-2S: fdx (F1325_12935).
  2-Hydroxymuconate <=> gamma-Oxalocrotonate (R03966, EC 5.3.2.6). Catalysed by 4-oxalocrotonate tautomerase: F1325_17725.
  3-Oxoadipyl-CoA => Succinyl-CoA + Acetyl-CoA. Succinyl-CoA + Acetyl-CoA <=> CoA + 3-Oxoadipyl-CoA (R00829, EC 2.3.1.16). Catalysed by acetyl-CoA acyltransferase: fadA (F1325_02050), fadI (F1325_12635).
  3-Hydroxypimeloyl-CoA => 3-Oxopimeloyl-CoA. 3-Hydroxypimeloyl-CoA + NAD+ <=> 3-Oxopimeloyl-CoA + NADH + H+ (R05305, EC 1.1.1.35). Catalysed by 3-hydroxyacyl-CoA dehydrogenase / enoyl-CoA hydratase / 3-hydroxybutyryl-CoA epimerase: fadJ (F1325_12630); 3-hydroxyacyl-CoA dehydrogenase / enoyl-CoA hydratase / 3-hydroxybutyryl-CoA epimerase / enoyl-CoA isomerase: fadB (F1325_02055).
  3-Oxopimeloyl-CoA => Glutaryl-CoA. 3-Oxopimeloyl-CoA + CoA <=> Glutaryl-CoA + Acetyl-CoA (R05586, EC 2.3.1.16). Catalysed by acetyl-CoA acyltransferase: fadA, fadI.
  Crotonoyl-CoA => (S)-3-Hydroxybutanoyl-CoA. (S)-3-Hydroxybutanoyl-CoA <=> Crotonoyl-CoA + H2O (R03026, EC 4.2.1.17). Catalysed by 3-hydroxyacyl-CoA dehydrogenase / enoyl-CoA hydratase / 3-hydroxybutyryl-CoA epimerase: fadJ; 3-hydroxyacyl-CoA dehydrogenase / enoyl-CoA hydratase / 3-hydroxybutyryl-CoA epimerase / enoyl-CoA isomerase: fadB.
  Acetoacetyl-CoA => Acetyl-CoA. 2 Acetyl-CoA <=> CoA + Acetoacetyl-CoA (R00238, EC 2.3.1.16). Catalysed by acetyl-CoA acyltransferase: fadA, fadI.

This pathway is Benzoate degradation - Proteus columbae.
KEGG pathway pcol00362
Class: Metabolism > Xenobiotics biodegradation and metabolism
